Riboflavin biosynthesis in [Bacillus] selenitireducens MLS10

Class: Cofactor biosynthesis. Proteins placed by automatic annotation (unreviewed entries).

Sub-pathway: 2-hydroxy-3-oxobutyl phosphate from D-ribulose 5-phosphate
Step 1 of 1: 3,4-dihydroxy-2-butanone-4-phosphate synthase (EC 4.1.99.12); GTP cyclohydrolase II (EC 3.5.4.25). Genes: ribBA (Bsel_2188, D6XVF4)
  D-ribulose 5-phosphate = (2S)-2-hydroxy-3-oxobutyl phosphate + formate + H(+) [RHEA:18457]
  GTP + 4 H2O = 2,5-diamino-6-hydroxy-4-(5-phosphoribosylamino)-pyrimidine + formate + 2 phosphate + 3 H(+) [RHEA:23704]

Sub-pathway: 5-amino-6-(D-ribitylamino)uracil from GTP
Step 2 of 4: diaminohydroxyphosphoribosylaminopyrimidine deaminase (EC 3.5.4.26); 5-amino-6-(5-phosphoribosylamino)uracil reductase (EC 1.1.1.193). Genes: Bsel_2190 (D6XVF6)
  2,5-diamino-6-hydroxy-4-(5-phosphoribosylamino)-pyrimidine + H2O + H(+) = 5-amino-6-(5-phospho-D-ribosylamino)uracil + NH4(+) [RHEA:21868]
  5-amino-6-(5-phospho-D-ribitylamino)uracil + NADP(+) = 5-amino-6-(5-phospho-D-ribosylamino)uracil + NADPH + H(+) [RHEA:17845]

Sub-pathway: riboflavin from 2-hydroxy-3-oxobutyl phosphate and 5-amino-6-(D-ribitylamino)uracil
Step 1 of 2: 6,7-dimethyl-8-ribityllumazine synthase (EC 2.5.1.78). Genes: ribH (Bsel_2187, D6XVF3)
  (2S)-2-hydroxy-3-oxobutyl phosphate + 5-amino-6-(D-ribitylamino)uracil = 6,7-dimethyl-8-(1-D-ribityl)lumazine + phosphate + 2 H2O + H(+) [RHEA:26152]
